One subsystem of AGORA2 Butyricimonas virosa DSM 23226, a genome-scale metabolic model of Butyricimonas virosa DSM 23226, version 2.01: 25 reactions and 20 genes.

reaction | equation | compartment | EC | gene rule | PMID
4-amino-4-deoxychorismate synthase | chorismate + L-glutamine → 4-amino-4-deoxychorismate + L-glutamate | cytosol | 2.6.1.85 | g.207074.CDS.2387 or g.207074.CDS.2387 or g.207074.CDS.2597 | -
4-aminobenzoate synthase | 4-amino-4-deoxychorismate → 4-Aminobenzoate + H+ + Pyruvate | cytosol | 4.1.3.38 | g.207074.CDS.1994 | -
dihydropteroate synthase | 2-Amino-4-hydroxy-6-hydroxymethyl-7,8-dihydropteridine + 4-Aminobenzoate → Dihydropteroate + H2O | cytosol | 2.5.1.15 | g.207074.CDS.2590 | -
dihydrofolate synthase | ATP + Dihydropteroate + L-glutamate → ADP + 7,8-Dihydrofolate + H+ + phosphate | cytosol | 6.3.2.12 | g.207074.CDS.2879 and g.207074.CDS.2879 | -
dihydrofolate reductase | 7,8-Dihydrofolate + NADP+ ⇌ Folate + NADPH | cytosol | 1.5.1.3 | g.207074.CDS.432 | -
Dihydrofolate Reductase | 7,8-Dihydrofolate + H+ + NADPH ⇌ NADP+ + 5,6,7,8-Tetrahydrofolate | cytosol | 1.5.1.3 | g.207074.CDS.432 | -
TetrahydrofolateL-glutamate gamma-ligase (ADP-forming) | ATP + L-glutamate + 5,6,7,8-Tetrahydrofolate → ADP + H+ + phosphate + Tetrahydrofolyl-[Glu](2) | cytosol | 6.3.2.17 | g.207074.CDS.2879 and g.207074.CDS.2879 | -
Formate-Tetrahydrofolate Ligase | ATP + Formate + 5,6,7,8-Tetrahydrofolate → 10-Formyltetrahydrofolate + ADP + phosphate | cytosol | 6.3.2.17 | g.207074.CDS.1026 | -
Folylpolyglutamate Synthetase (10Fthf) | 10-Formyltetrahydrofolate + ATP + 4 L-glutamate → 10-formyltetrahydrofolate-[Glu](5) + ADP + 3 H2O + H+ + phosphate | cytosol | 6.3.2.17 | g.207074.CDS.2879 and g.207074.CDS.2879 | -
Methenyltetrahydrofolate Cyclohydrolase | H2O + 5,10-Methenyltetrahydrofolate ⇌ 10-Formyltetrahydrofolate + H+ | cytosol | 3.5.4.9 | g.207074.CDS.1026 or (g.207074.CDS.805 and g.207074.CDS.805) | -
Glutamate formiminotransferase (EC 2.1.2.5) @ Glutamate formyltransferase | 5-Formiminotetrahydrofolate + L-glutamate ⇌ N-Formimidoyl-L-glutamate + H+ + 5,6,7,8-Tetrahydrofolate | cytosol | 2.1.2.5 | g.207074.CDS.864 or g.207074.CDS.3194 | -
Glycine Cleavage System | Glycine + NAD+ + 5,6,7,8-Tetrahydrofolate → CO2 + 5,10-Methylenetetrahydrofolate + NADH + Ammonium | cytosol | 2.1.2.10 | g.207074.CDS.2271 | -
methylenetetrahydrofolate reductase NADPH2 | 5-Methyltetrahydrofolate + NADP+ ⇌ 2 H+ + 5,10-Methylenetetrahydrofolate + NADPH | cytosol | 1.5.1.20 | g.207074.CDS.2593 | -
Methylenetetrahydrofolate Dehydrogenase (NADP) | 5,10-Methylenetetrahydrofolate + NADP+ ⇌ 5,10-Methenyltetrahydrofolate + NADPH | cytosol | 1.5.1.5 | g.207074.CDS.805 and g.207074.CDS.805 | -
aminomethyltransferase | 5-formyltetrahydrofolate(2-) + H+ ⇌ H2O + 5,10-Methenyltetrahydrofolate | cytosol | - | g.207074.CDS.2271 | -
dihydropteroate synthase | 2-Amino-4-hydroxy-6-hydroxymethyl-7,8-dihydropteridine diphosphate + 4-Aminobenzoate → Dihydropteroate + Diphosphate | cytosol | 2.5.1.15 | g.207074.CDS.2590 | -
alkaline phosphatase (Dihydroneopterin) | 7,8-dihydroneopterin 3-triphosphate(4-) + 3 H2O → Dihydroneopterin + 2 H+ + 3 phosphate | cytosol | 3.1.3.1 | g.207074.CDS.3424 or g.207074.CDS.3358 | -
dihydroneopterin aldolase | Dihydroneopterin → 2-Amino-4-hydroxy-6-hydroxymethyl-7,8-dihydropteridine + glycolaldehyde | cytosol | 4.1.2.25 | g.207074.CDS.3121 | -
2-amino-4-hydroxy-6-hydroxymethyldihydropteridine diphosphokinase | 2-Amino-4-hydroxy-6-hydroxymethyl-7,8-dihydropteridine + ATP → 2-Amino-4-hydroxy-6-hydroxymethyl-7,8-dihydropteridine diphosphate + AMP + H+ | cytosol | 2.7.6.3 | g.207074.CDS.3331 | -
Meso-diaminopimelate D-dehydrogenase | meso-2,6-Diaminoheptanedioate + H2O + NADP+ ⇌ H+ + L-2-Amino-6-oxopimelate + NADPH + Ammonium | cytosol | 1.4.1.16 | g.207074.CDS.2040 | -
5-Formethyltetrahydrofolate Cyclo-Ligase | 5-formyltetrahydrofolate(2-) + ATP → ADP + 5,10-Methenyltetrahydrofolate + phosphate | cytosol | 6.3.3.2 | g.207074.CDS.726 | -
GTP 7, 8-8, 9-Dihydrolase | GTP + H2O → Formamidopyrimidine nucleoside triphosphate | cytosol | 3.5.4.16 | g.207074.CDS.3723 or g.207074.CDS.3426 | -
Formamidopyrimidine Nucleoside Triphosphate 7, 8-8, 9-Dihydrolase | Formamidopyrimidine nucleoside triphosphate + H2O → 2,5-Diaminopyrimidine nucleoside triphosphate + Formate + H+ | cytosol | 3.5.4.16 | g.207074.CDS.3723 or g.207074.CDS.3426 | -
GTP 7, 8-8, 9-Dihydrolase | 2,5-Diaminopyrimidine nucleoside triphosphate → 2,5-Diamino-6-(5-triphosphoryl-3,4-trihydroxy-2-oxopentyl)- amino-4-oxopyrimidine | cytosol | 3.5.4.16 | g.207074.CDS.3723 or g.207074.CDS.3426 | -
2-Amino-4-Hydroxy-6- (Erythro-1, 2, 3-Trihydroxypropyl) Dihydropteridine Triphosphate 7, 8-8, 9-Dihydrolase | 7,8-dihydroneopterin 3-triphosphate(4-) + H2O → 2,5-Diamino-6-(5-triphosphoryl-3,4-trihydroxy-2-oxopentyl)- amino-4-oxopyrimidine | cytosol | 3.5.4.16 | g.207074.CDS.3723 or g.207074.CDS.3426 | -

Genes: g.207074.CDS.1994, g.207074.CDS.2387, g.207074.CDS.2597, g.207074.CDS.3424, g.207074.CDS.3358, g.207074.CDS.2040, g.207074.CDS.432, g.207074.CDS.2879, g.207074.CDS.3121, g.207074.CDS.2590, g.207074.CDS.2271, g.207074.CDS.726, g.207074.CDS.1026, g.207074.CDS.864, g.207074.CDS.3194, g.207074.CDS.3331, g.207074.CDS.2593, g.207074.CDS.805, g.207074.CDS.3723, g.207074.CDS.3426

Subsystem: Folate metabolism